Peroxisome - Plasmodium relictum
KEGG pathway prel04146
Organism: Plasmodium relictum (Eukaryotes > Protists > Alveolates > Apicomplexans)
Projected from a reference pathway through KEGG orthologs, so not all of it need apply to this organism.
Only part of this genome's gene assignments is listed here.
Class: Cellular Processes > Transport and catabolism

[Genes]
IDH (PRELSG_1252200): isocitrate dehydrogenase (NADP), mitochondrial precursor, putative [K00031; EC 1.1.1.42]
PRELSG_0405000: acyl-CoA synthetase, putative [K01897; EC 6.2.1.3]
ACS10 (PRELSG_1006600): acyl-CoA synthetase, putative [K01897; EC 6.2.1.3]
PRELSG_1454900: acyl-CoA synthetase, putative [K01897; EC 6.2.1.3]
SOD2 (PRELSG_1124800): superoxide dismutase [Fe], putative [K04564; EC 1.15.1.1]
PRELSG_1422600: superoxide dismutase [Fe], putative [K04564; EC 1.15.1.1]
